Organism: Apophysomyces ossiformis. Proteins placed by automatic annotation (unreviewed entries).

Sub-pathway: allantoate from (S)-allantoin
Step 1 of 1: allantoinase (EC 3.5.2.5). Genes: EC973_008501 (A0A8H7BL11)
  (S)-allantoin + H2O = allantoate + H(+) [RHEA:17029]

Pathway: (S)-allantoin degradation (nitrogen metabolism) in Apophysomyces ossiformis.
